Organism: Talaromyces marneffei ATCC 18224. Proteins placed by automatic annotation (unreviewed entries).

Member: UDP-N-acetylglucosamine--dolichyl-phosphate N-acetylglucosaminephosphotransferase (EC 2.7.8.15). Genes: PMAA_048450 (B6QRN6)
  a di-trans,poly-cis-dolichyl phosphate + UDP-N-acetyl-alpha-D-glucosamine = an N-acetyl-alpha-D-glucosaminyl-diphospho-di-trans,poly-cis-dolichol + UMP [RHEA:13289]
Member: dolichyldiphosphatase (EC 3.6.1.43). Genes: PMAA_017860 (B6Q1Y8)
  a di-trans,poly-cis-dolichyl diphosphate + H2O = a di-trans,poly-cis-dolichyl phosphate + phosphate + H(+) [RHEA:14385]
Member: dolichyl-phosphate-mannose--protein mannosyltransferase (EC 2.4.1.109). Genes: PMAA_095630 (B6QHW4), PMAA_003660 (B6QTD7)
  a di-trans,poly-cis-dolichyl beta-D-mannosyl phosphate + L-seryl-[protein] = 3-O-(alpha-D-mannosyl)-L-seryl-[protein] + a di-trans,poly-cis-dolichyl phosphate + H(+) [RHEA:17377]
  a di-trans,poly-cis-dolichyl beta-D-mannosyl phosphate + L-threonyl-[protein] = 3-O-(alpha-D-mannosyl)-L-threonyl-[protein] + a di-trans,poly-cis-dolichyl phosphate + H(+) [RHEA:53396]
Member: dolichyl-phosphate beta-D-mannosyltransferase (EC 2.4.1.83). Genes: PMAA_020570 (B6Q3X3)
  a di-trans,poly-cis-dolichyl phosphate + GDP-alpha-D-mannose = a di-trans,poly-cis-dolichyl beta-D-mannosyl phosphate + GDP [RHEA:21184]
Member: dolichyl-diphosphooligosaccharide--protein glycotransferase (EC 2.4.99.18). Genes: PMAA_059810 (B6QM75)
  a di-trans,poly-cis-dolichyl diphosphooligosaccharide + L-asparaginyl-[protein] = N(4)-(oligosaccharide-(1->4)-N-acetyl-beta-D-glucosaminyl-(1->4)-N-acetyl-beta-D-glucosaminyl)-L-asparaginyl-[protein] + a di-trans,poly-cis-dolichyl diphosphate + H(+) [RHEA:22980]
Member: GDP-Man:Man1GlcNAc2-PP-dolichol alpha-1,3-mannosyltransferase (EC 2.4.1.132); GDP-Man:Man2GlcNAc2-PP-dolichol alpha-1,6-mannosyltransferase (EC 2.4.1.257). Genes: PMAA_035970 (B6Q7R9)
  a beta-D-Man-(1->4)-beta-D-GlcNAc-(1->4)-alpha-D-GlcNAc-diphospho-di-trans,poly-cis-dolichol + GDP-alpha-D-mannose = an alpha-D-Man-(1->3)-beta-D-Man-(1->4)-beta-D-GlcNAc-(1->4)-alpha-D-GlcNAc-diphospho-di-trans,poly-cis-dolichol + GDP + H(+) [RHEA:29515]
  an alpha-D-Man-(1->3)-beta-D-Man-(1->4)-beta-D-GlcNAc-(1->4)-alpha-D-GlcNAc-diphospho-di-trans,poly-cis-dolichol + GDP-alpha-D-mannose = an alpha-D-Man-(1->3)-[alpha-D-Man-(1->6)]-beta-D-Man-(1->4)-beta-D-GlcNAc-(1->4)-alpha-D-GlcNAc-diphospho-di-trans,poly-cis-dolichol + GDP + H(+) [RHEA:29519]
Member: GDP-Man:Man3GlcNAc2-PP-dolichol alpha-1,2-mannosyltransferase (EC 2.4.1.131). Genes: PMAA_026560 (B6Q846)
  an alpha-D-Man-(1->3)-[alpha-D-Man-(1->6)]-beta-D-Man-(1->4)-beta-D-GlcNAc-(1->4)-alpha-D-GlcNAc-diphospho-di-trans,poly-cis-dolichol + 2 GDP-alpha-D-mannose = an alpha-D-Man-(1->2)-alpha-D-Man-(1->2)-alpha-D-Man-(1->3)-[alpha-D-Man-(1->6)]-beta-D-Man-(1->4)-beta-D-GlcNAc-(1->4)-alpha-D-GlcNAc-diphospho-di-trans,poly-cis-dolichol + 2 GDP + 2 H(+) [RHEA:29523]
Member: dolichyl-P-Man:Man5GlcNAc2-PP-dolichol alpha-1,3-mannosyltransferase (EC 2.4.1.258). Genes: PMAA_031200 (B6Q4R6)
  an alpha-D-Man-(1->2)-alpha-D-Man-(1->2)-alpha-D-Man-(1->3)-[alpha-D-Man-(1->6)]-beta-D-Man-(1->4)-beta-D-GlcNAc-(1->4)-alpha-D-GlcNAc-diphospho-di-trans,poly-cis-dolichol + a di-trans,poly-cis-dolichyl beta-D-mannosyl phosphate = an alpha-D-Man-(1->2)-alpha-D-Man-(1->2)-alpha-D-Man-(1->3)-[alpha-D-Man-(1->3)-alpha-D-Man-(1->6)]-beta-D-Man-(1->4)-beta-D-GlcNAc-(1->4)-alpha-D-GlcNAc-diphospho-di-trans,poly-cis-dolichol + a di-trans,poly-cis-dolichyl phosphate + H(+) [RHEA:29527]
Member: dolichyl-P-Man:Man7GlcNAc2-PP-dolichol alpha-1,6-mannosyltransferase (EC 2.4.1.260). Genes: PMAA_039770 (B6QQ20)
  an alpha-D-Man-(1->2)-alpha-D-Man-(1->2)-alpha-D-Man-(1->3)-[alpha-D-Man-(1->2)-alpha-D-Man-(1->3)-alpha-D-Man-(1->6)]-beta-D-Man-(1->4)-beta-D-GlcNAc-(1->4)-alpha-D-GlcNAc-diphospho-di-trans,poly-cis-dolichol + a di-trans,poly-cis-dolichyl beta-D-mannosyl phosphate = an alpha-D-Man-(1->2)-alpha-D-Man-(1->2)-alpha-D-Man-(1->3)-[alpha-D-Man-(1->2)-alpha-D-Man-(1->3)-[alpha-D-Man-(1->6)]-alpha-D-Man-(1->6)]-beta-D-Man-(1->4)-beta-D-GlcNAc-(1->4)-alpha-D-GlcNAc-diphospho-di-trans,poly-cis-dolichol + a di-trans,poly-cis-dolichyl phosphate + H(+) [RHEA:29535]
Member: dolichyl-P-Glc:Glc2Man9GlcNAc2-PP-dolichol alpha-1,2-glucosyltransferase (EC 2.4.1.256). Genes: PMAA_048310 (B6QRQ0)
  an alpha-D-Glc-(1->3)-alpha-D-Glc-(1->3)-alpha-D-Man-(1->2)-alpha-D-Man-(1->2)-alpha-D-Man-(1->3)-[alpha-D-Man-(1->2)-alpha-D-Man-(1->3)-[alpha-D-Man-(1->2)-alpha-D-Man-(1->6)]-alpha-D-Man-(1->6)]-beta-D-Man-(1->4)-beta-D-GlcNAc-(1->4)-alpha-D-GlcNAc-diphospho-di-trans,poly-cis-dolichol + a di-trans,poly-cis-dolichyl beta-D-glucosyl phosphate = a alpha-D-Glc-(1->2)-alpha-D-Glc-(1->3)-alpha-D-Glc-(1->3)-alpha-D-Man-(1->2)-alpha-D-Man-(1->2)-alpha-D-Man-(1->3)-[alpha-D-Man-(1->2)-alpha-D-Man-(1->3)-[alpha-D-Man-(1->2)-alpha-D-Man-(1->6)]-alpha-D-Man-(1->6)]-beta-D-Man-(1->4)-beta-D-GlcNAc-(1->4)-alpha-D-GlcNAc-diphospho-di-trans,poly-cis-dolichol + a di-trans,poly-cis-dolichyl phosphate + H(+) [RHEA:29543]
Member: dolichyl-P-Glc:Glc1Man9GlcNAc2-PP-dolichol alpha-1,3-glucosyltransferase (EC 2.4.1.265). Genes: PMAA_038270 (B6Q2U6)
  an alpha-D-Glc-(1->3)-alpha-D-Man-(1->2)-alpha-D-Man-(1->2)-alpha-D-Man-(1->3)-[alpha-D-Man-(1->2)-alpha-D-Man-(1->3)-[alpha-D-Man-(1->2)-alpha-D-Man-(1->6)]-alpha-D-Man-(1->6)]-beta-D-Man-(1->4)-beta-D-GlcNAc-(1->4)-alpha-D-GlcNAc-diphospho-di-trans,poly-cis-dolichol + a di-trans,poly-cis-dolichyl beta-D-glucosyl phosphate = an alpha-D-Glc-(1->3)-alpha-D-Glc-(1->3)-alpha-D-Man-(1->2)-alpha-D-Man-(1->2)-alpha-D-Man-(1->3)-[alpha-D-Man-(1->2)-alpha-D-Man-(1->3)-[alpha-D-Man-(1->2)-alpha-D-Man-(1->6)]-alpha-D-Man-(1->6)]-beta-D-Man-(1->4)-beta-D-GlcNAc-(1->4)-alpha-D-GlcNAc-diphospho-di-trans,poly-cis-dolichol + a di-trans,poly-cis-dolichyl phosphate + H(+) [RHEA:31307]
Member: ditrans,polycis-polyprenyl diphosphate synthase [(2E,6E)-farnesyl diphosphate specific] (EC 2.5.1.87). Genes: PMAA_060790 (B6QMT1)
  n isopentenyl diphosphate + (2E,6E)-farnesyl diphosphate = a di-trans,poly-cis-polyprenyl diphosphate + n diphosphate [RHEA:53008]
Member: dolichyl-phosphate-mannose--protein mannosyltransferase (EC 2.4.1.109). Genes: PMAA_059750 (B6QM69)
  a di-trans,poly-cis-dolichyl beta-D-mannosyl phosphate + L-threonyl-[protein] = 3-O-(alpha-D-mannosyl)-L-threonyl-[protein] + a di-trans,poly-cis-dolichyl phosphate + H(+) [RHEA:53396]
  a di-trans,poly-cis-dolichyl beta-D-mannosyl phosphate + L-seryl-[protein] = 3-O-(alpha-D-mannosyl)-L-seryl-[protein] + a di-trans,poly-cis-dolichyl phosphate + H(+) [RHEA:17377]
Member: mannosyl-oligosaccharide 1,2-alpha-mannosidase (EC 3.2.1.113). Genes: PMAA_074460 (B6QAZ5), PMAA_093860 (B6QHC7)
  N(4)-(alpha-D-Man-(1->2)-alpha-D-Man-(1->2)-alpha-D-Man-(1->3)-[alpha-D-Man-(1->2)-alpha-D-Man-(1->3)-[alpha-D-Man-(1->2)-alpha-D-Man-(1->6)]-alpha-D-Man-(1->6)]-beta-D-Man-(1->4)-beta-D-GlcNAc-(1->4)-beta-D-GlcNAc)-L-asparaginyl-[protein] (N-glucan mannose isomer 9A1,2,3B1,2,3) + 4 H2O = N(4)-(alpha-D-Man-(1->3)-[alpha-D-Man-(1->3)-[alpha-D-Man-(1->6)]-alpha-D-Man-(1->6)]-beta-D-Man-(1->4)-beta-D-GlcNAc-(1->4)-beta-D-GlcNAc)-L-asparaginyl-[protein] (N-glucan mannose isomer 5A1,2) + 4 beta-D-mannose [RHEA:56008]
  N(4)-(alpha-D-Man-(1->2)-alpha-D-Man-(1->2)-alpha-D-Man-(1->3)-[alpha-D-Man-(1->3)-[alpha-D-Man-(1->2)-alpha-D-Man-(1->6)]-alpha-D-Man-(1->6)]-beta-D-Man-(1->4)-beta-D-GlcNAc-(1->4)-beta-D-GlcNAc)-L-asparaginyl-[protein] (N-glucan mannose isomer 8A1,2,3B1,3) + 3 H2O = N(4)-(alpha-D-Man-(1->3)-[alpha-D-Man-(1->3)-[alpha-D-Man-(1->6)]-alpha-D-Man-(1->6)]-beta-D-Man-(1->4)-beta-D-GlcNAc-(1->4)-beta-D-GlcNAc)-L-asparaginyl-[protein] (N-glucan mannose isomer 5A1,2) + 3 beta-D-mannose [RHEA:56028]
Member: polyprenal reductase (EC 1.3.1.94). Genes: PMAA_024660 (B6Q6G9)
  a di-trans,poly-cis-dolichal + NADP(+) = a di-trans,poly-cis-polyprenal + NADPH + H(+) [RHEA:80727]
Other members. Genes: PMAA_028990 (B6Q3B8), PMAA_020550 (B6Q3X1), PMAA_066940 (B6QC96), PMAA_087860 (B6QDQ1), PMAA_079290 (B6QE98), PMAA_080070 (B6QEQ1), PMAA_085790 (B6QGK0), PMAA_096900 (B6QIA0), PMAA_055110 (B6QKT9), PMAA_056830 (B6QLB7), PMAA_051290 (B6QMR2), PMAA_053310 (B6QNN5), PMAA_045160 (B6QQX1), PMAA_010770 (B6QV06)

Pathway: protein glycosylation (protein modification) in Talaromyces marneffei ATCC 18224.
